# Cobalamin transport and metabolism - Lacinutrix venerupis
KEGG pathway lvn04980
Organism: Lacinutrix venerupis (Prokaryotes > Bacteria > Bacteroidota > Lacinutrix)
Genes are placed on KEGG's reference pathway by orthology. The organism may not use every step.
Class: Organismal Systems > Digestive system

Interactions and regulation (reference wiring, genes placed by orthology):
- BWR22_10605 [MMAB] activates Cob(II)alamin by binding.
- Cobamide coenzyme activates BWR22_10775 [MUT]/BWR22_10785 [MUT].
- Cobamide coenzyme binds BWR22_10650 [MMAA].
- BWR22_10650 [MMAA] binds BWR22_10775 [MUT]/BWR22_10785 [MUT].

Genes:
- BWR22_10605: ATP:cob(I)alamin adenosyltransferase [K00798; EC 2.5.1.17]
- BWR22_10650: ATPase/protein kinase [K07588; EC 3.6.5.-]
- BWR22_10775: methylmalonyl-CoA mutase [K01847; EC 5.4.99.2]
- BWR22_10785: methylmalonyl-CoA mutase [K01847; EC 5.4.99.2]
- BWR22_12580: methionine synthase [K00548; EC 2.1.1.13]
- BWR22_12585: 5-methyltetrahydrofolate--homocysteine methyltransferase [K00548; EC 2.1.1.13]
